Galactose metabolism in Mycolicibacterium agri

Class: Carbohydrate metabolism. Proteins placed by automatic annotation (unreviewed entries).

Member: UDP-glucose--hexose-1-phosphate uridylyltransferase (EC 2.7.7.12). Genes: galT (CQY20_08630, A0A2A7N7W7)
  alpha-D-galactose 1-phosphate + UDP-alpha-D-glucose = alpha-D-glucose 1-phosphate + UDP-alpha-D-galactose [RHEA:13989]
